Organism: Calamus simplicifolius
Source: MapMan bin assignment (PLAZA 5.0)

Genes assigned to this bin (2):
- CALSI_Maker00036202
- CALSI_Maker00044081

MapMan bin: Protein translocation > plasmodesmata intercellular trafficking > regulatory protein (MPB2C)
Identifier: 23.6.2
Parent bin: Protein translocation > plasmodesmata intercellular trafficking
